Plantibacter_sp__Leaf1_SEED_model (roschlec/phdproject): Glycine, serine and threonine metabolism
Organism: Plantibacter sp. Leaf1
25 reactions and 38 genes.
The model file names no subsystems; reactions are grouped by the subsystem or pathway that their identifiers have in BiGG, VMH, KEGG or MetaCyc, so a group may be only a fragment of its pathway.

- ATP + L-Aspartate ⇌ ADP + 4-Phospho-L-aspartate in the cytosol_0. ATP:L-aspartate 4-phosphotransferase (EC 2.7.2.4), encoded by fig|1735669.4.peg.325 or fig|1735669.4.peg.3357.
- NADPH + H+ + 4-Phospho-L-aspartate → NADP + Phosphate + L-Aspartate4-semialdehyde in the cytosol_0. L-Aspartate-4-semialdehyde:NADP+ oxidoreductase (phosphorylating) (EC 1.2.1.11), encoded by fig|1735669.4.peg.324 or fig|1735669.4.peg.324.
- NAD + L-Homoserine ⇌ NADH + H+ + L-Aspartate4-semialdehyde in the cytosol_0. L-Homoserine:NAD+ oxidoreductase (EC 1.1.1.3), encoded by fig|1735669.4.peg.3176 or fig|1735669.4.peg.3176.
- NADP + L-Homoserine ⇌ NADPH + H+ + L-Aspartate4-semialdehyde in the cytosol_0. L-Homoserine:NADP+ oxidoreductase (EC 1.1.1.3), encoded by fig|1735669.4.peg.3176 or fig|1735669.4.peg.3176.
- ATP + L-Homoserine ⇌ ADP + H+ + O-Phospho-L-homoserine in the cytosol_0. ATP:L-homoserine O-phosphotransferase (EC 2.7.1.39), encoded by fig|1735669.4.peg.3177.
- H2O + O-Phospho-L-homoserine → Phosphate + L-Threonine in the cytosol_0. O phospho L homoserine phosphate lyase adding waterL threonine forming (EC 4.2.3.1, 4.2.99.2), encoded by fig|1735669.4.peg.2750.
- L-Threonine → NH3 + 2-Oxobutyrate in the cytosol_0. L threonine ammonia lyase 2 oxobutanoate forming (EC 4.3.1.19), encoded by fig|1735669.4.peg.2124.
- NAD + L-Threonine ⇌ NADH + H+ + L-2-Amino-acetoacetate in the cytosol_0. L-Threonine:NAD+ oxidoreductase (EC 1.1.1.103), encoded by fig|1735669.4.peg.241 or fig|1735669.4.peg.241.
- Acetyl-CoA + Glycine ⇌ CoA + L-2-Amino-acetoacetate in the cytosol_0. Acetyl CoA glycine C acetyltransferase (EC 2.3.1.29), encoded by fig|1735669.4.peg.240.
- L-Threonine ⇌ Glycine + Acetaldehyde in the cytosol_0. L threonine acetaldehyde lyase glycine forming (EC 4.1.2.5), encoded by fig|1735669.4.peg.2749.
- H2O + Glycine + 5-10-Methylenetetrahydrofolate ⇌ L-Serine + Tetrahydrofolate in the cytosol_0. 5,10-Methylenetetrahydrofolate:glycine hydroxymethyltransferase (EC 2.1.2.1), encoded by fig|1735669.4.peg.2305.
- L-Serine → NH3 + Pyruvate in the cytosol_0. L-serine ammonia-lyase (EC 4.2.1.13, 4.3.1.17, 4.3.1.19), encoded by fig|1735669.4.peg.2185 or (fig|1735669.4.peg.2186 and fig|1735669.4.peg.2186).
- L-Serine + Indoleglycerol phosphate → H2O + L-Tryptophan + Glyceraldehyde3-phosphate in the cytosol_0. L serine hydro lyase adding 1 C indol 3 ylglycerol 3 phosphate L tryptophan and glyceraldehyde 3 phosphate forming (EC 4.2.1.20), encoded by (fig|1735669.4.peg.1496 and fig|1735669.4.peg.1497) or fig|1735669.4.peg.3558.
- Tetrahydrofolate + S-Aminomethyldihydrolipoylprotein → NH3 + 5-10-Methylenetetrahydrofolate + Dihydrolipolprotein in the cytosol_0. S aminomethyldihydrolipoylprotein 6S tetrahydrofolate aminomethyltransferase ammonia forming (EC 2.1.2.10), encoded by (fig|1735669.4.peg.2087 and fig|1735669.4.peg.2088) or (fig|1735669.4.peg.2343 or fig|1735669.4.peg.3393).
- NAD + Dihydrolipolprotein ⇌ NADH + H+ + Lipoylprotein in the cytosol_0. dihydrolipoylprotein:NAD+ oxidoreductase (EC 1.8.1.4), encoded by fig|1735669.4.peg.3006 or (fig|1735669.4.peg.2086 and fig|1735669.4.peg.2087) or unknown genes and fig|1735669.4.peg.2087).
- Glycine + H+ + Lipoylprotein → CO2 + S-Aminomethyldihydrolipoylprotein in the cytosol_0. glycine lipoylprotein oxidoreductase decarboxylating and acceptor aminomethylating (EC 1.4.4.2), encoded by fig|1735669.4.peg.2086.
- Glycine + L-Arginine ⇌ Ornithine + Glycocyamine in the cytosol_0. L-Arginine:glycine amidinotransferase (EC 2.1.4.1), encoded by fig|1735669.4.peg.1465.
- H2O + phosphoserine → Phosphate + L-Serine in the cytosol_0. O phospho L serine phosphohydrolase (EC 3.1.3.3), encoded by fig|1735669.4.peg.2168 or fig|1735669.4.peg.1449.
- NADP + Choline ⇌ NADPH + H+ + Betaine aldehyde in the cytosol_0. rxn12191 (EC 1.1.1.-, 1.1.1.1), encoded by fig|1735669.4.peg.3553 or fig|1735669.4.peg.2716 or fig|1735669.4.peg.1332 or fig|1735669.4.peg.808 or fig|1735669.4.peg.792.
- NAD + Choline ⇌ NADH + H+ + Betaine aldehyde in the cytosol_0. choline dehydrogenase (EC 1.1.1.1), encoded by fig|1735669.4.peg.792 or fig|1735669.4.peg.2716 or fig|1735669.4.peg.3553 or fig|1735669.4.peg.808 or fig|1735669.4.peg.1332.
- H2O + Cystathionine → NH3 + L-Cysteine + 2-Oxobutyrate in the cytosol_0. L cystathionine cysteine lyase deaminating 2 oxobutanoate forming (EC 4.4.1.1), encoded by fig|1735669.4.peg.12.
- 2-Oxoglutarate + phosphoserine ⇌ L-Glutamate + 3-Phosphonooxypyruvate in the cytosol_0. 3-Phosphoserine:2-oxoglutarate aminotransferase (EC 2.6.1.52), encoded by fig|1735669.4.peg.2247.
- NAD + 3-Phosphoglycerate ⇌ NADH + H+ + 3-Phosphonooxypyruvate in the cytosol_0. 3-Phospho-D-glycerate:NAD+ 2-oxidoreductase (EC 1.1.1.95), encoded by fig|1735669.4.peg.3522 or fig|1735669.4.peg.1176 or fig|1735669.4.peg.1971.
- ATP + Glycerate ⇌ ADP + H+ + 3-Phosphoglycerate in the cytosol_0. ATP:(R)-glycerate 3-phosphotransferase (EC 2.7.1.31), encoded by fig|1735669.4.peg.438 or fig|1735669.4.peg.871.
- H2O + 3-Phosphoglycerate ⇌ Phosphate + Glycerate in the cytosol_0. D-Glycerate-3-phosphate phosphohydrolase (EC 3.1.3.38), encoded by fig|1735669.4.peg.1260.

Genes: fig|1735669.4.peg.2185, fig|1735669.4.peg.2186, fig|1735669.4.peg.3006, fig|1735669.4.peg.2086, fig|1735669.4.peg.2087, fig|1735669.4.peg.325, fig|1735669.4.peg.3357, fig|1735669.4.peg.438, fig|1735669.4.peg.871, fig|1735669.4.peg.2305, fig|1735669.4.peg.1260, fig|1735669.4.peg.3176, fig|1735669.4.peg.324, fig|1735669.4.peg.2124, fig|1735669.4.peg.3177, fig|1735669.4.peg.1465, fig|1735669.4.peg.2168, fig|1735669.4.peg.1449, fig|1735669.4.peg.3553, fig|1735669.4.peg.2716, fig|1735669.4.peg.1332, fig|1735669.4.peg.808, fig|1735669.4.peg.792, fig|1735669.4.peg.2750, fig|1735669.4.peg.3522, fig|1735669.4.peg.1176, fig|1735669.4.peg.1971, fig|1735669.4.peg.2088, fig|1735669.4.peg.2343, fig|1735669.4.peg.3393, fig|1735669.4.peg.241, fig|1735669.4.peg.12, fig|1735669.4.peg.2749, fig|1735669.4.peg.1496, fig|1735669.4.peg.1497, fig|1735669.4.peg.3558, fig|1735669.4.peg.240, fig|1735669.4.peg.2247